Organism: Ruegeria pomeroyi DSS-3
Source: RPOM246200Cyc 24.0 (computationally predicted pathway/genome database)

Steps:
1. a (5Z)-dodec-5-enoyl-[acp] + a malonyl-[acp] + H+ => a (7Z)-3-oxotetradec-7-enoyl-[acp] + a soluble [acyl-carrier protein] + CO2 (EC 2.3.1.179, 2.3.1.41)
   enzyme: beta-ketoacyl-ACP synthase III, encoded by SPO_RS04625
   enzyme: beta-ketoacyl-[acyl-carrier-protein] synthase I, encoded by SPO_RS22055
   enzyme: beta-ketoacyl-[acyl-carrier-protein] synthase II, encoded by SPO_RS11515
   enzyme: 3-oxoacyl-ACP synthase III, encoded by SPO_RS12660
2. a (7Z)-3-oxotetradec-7-enoyl-[acp] + NADPH + H+ => a (3R,7Z)-3-hydroxytetradec-7-enoyl-[acp] + NADP+ (EC 1.1.1.100)
   enzyme: 3-oxoacyl-ACP reductase, encoded by SPO_RS09980, SPO_RS12240, SPO_RS09975, SPO_RS12260, SPO_RS13655
   enzyme: beta-ketoacyl-ACP reductase, encoded by SPO_RS11535, SPO_RS01655
   enzyme: 3-ketoacyl-ACP reductase, encoded by SPO_RS07325, fabG (SPO_RS00655)
3. a (3R,7Z)-3-hydroxytetradec-7-enoyl-[acp] => a trans-Δ3-cis-Δ7-tetradecenoyl-[acp] + H2O (EC 4.2.1.59)
   enzyme: 3-hydroxyacyl-[acyl-carrier-protein] dehydratase FabA, encoded by SPO_RS22070
4. a trans-Δ3-cis-Δ7-tetradecenoyl-[acp] + NADH + H+ => a (7Z)-tetradec-7-enoyl-[acp] + NAD+ (EC 1.3.1.9)
   enzyme: enoyl-ACP reductase, encoded by SPO_RS22050
5. a (7Z)-tetradec-7-enoyl-[acp] + a malonyl-[acp] + H+ => a (9Z)-3-oxohexadec-9-enoyl-[acp] + a soluble [acyl-carrier protein] + CO2 (EC 2.3.1.179, 2.3.1.41)
   enzyme: beta-ketoacyl-[acyl-carrier-protein] synthase II, encoded by SPO_RS11515
   enzyme: 3-oxoacyl-ACP synthase III, encoded by SPO_RS12660
   enzyme: beta-ketoacyl-[acyl-carrier-protein] synthase I, encoded by SPO_RS22055
   enzyme: beta-ketoacyl-ACP synthase III, encoded by SPO_RS04625
6. a (9Z)-3-oxohexadec-9-enoyl-[acp] + NADPH + H+ => a (3R,9Z)-3-hydroxyhexadec-9-enoyl-[acp] + NADP+ (EC 1.1.1.100)
   enzyme: 3-ketoacyl-ACP reductase, encoded by fabG (SPO_RS00655), SPO_RS07325
   enzyme: 3-oxoacyl-ACP reductase, encoded by SPO_RS12260, SPO_RS12240, SPO_RS09980, SPO_RS13655, SPO_RS09975
   enzyme: beta-ketoacyl-ACP reductase, encoded by SPO_RS11535, SPO_RS01655
7. a (3R,9Z)-3-hydroxyhexadec-9-enoyl-[acp] => a (2E,9Z)-hexadeca-2,9-dienoyl-[acp] + H2O (EC 4.2.1.59)
   enzyme: 3-hydroxyacyl-[acyl-carrier-protein] dehydratase FabA, encoded by SPO_RS22070
8. a (2E,9Z)-hexadeca-2,9-dienoyl-[acp] + NADH + H+ => a palmitoleoyl-[acp] + NAD+ (EC 1.3.1.9)
   enzyme: enoyl-ACP reductase, encoded by SPO_RS22050
9. a palmitoleoyl-[acp] + H2O => palmitoleate + a soluble [acyl-carrier protein] + H+ (EC 3.1.2.14)
   enzyme: palmitoleoyl-[acp] thioesterase, encoded by SPO_RS02200; evidence: computational, PMID 15189570

Genes (18): SPO_RS04625, SPO_RS22055, SPO_RS11515, SPO_RS12660, SPO_RS09980, SPO_RS12240, SPO_RS11535, SPO_RS09975, SPO_RS07325, SPO_RS12260, fabG, SPO_RS01655, SPO_RS13655, SPO_RS22070, SPO_RS22050, SPO_RS02200, SPO_RS03420, SPO_RS12830

The pathway described above is: palmitoleate biosynthesis I (from (5Z)-dodec-5-enoate)

Identifier: PWY-6282
Synonyms: palmitoleic acid biosynthesis I; palmitoleate biosynthesis (anaerobic)
Pathway class: Palmitoleate Biosynthesis
Evidence: computational
